Carbohydrate-active enzymes of one genome, by CAZy family (locus or protein name [GenBank protein]).
Glycoside Hydrolases (GH) in 17 proteins; GlycosylTransferases (GT) in 14 proteins; Carbohydrate Esterases (CE) in 2 proteins; Carbohydrate-Binding Modules (CBM) in 8 proteins

GH13 (3): HXT36_05505 [XQS91724.1]; HXT36_00860 [XQS90901.1]; HXT36_05670 [XQS91750.1]
GH13+CBM25+CBM41+CBM41+CBM48+GH13 (1): HXT36_06045 (PulA) [XQS91814.1]
GH20 (1): HXT36_03625 [XQS91395.1]
GH25 (1): HXT36_06060 [XQS91815.1]
GH31 (1): HXT36_05680 [XQS91752.1]
GH33 (2): HXT36_01010 [XQS90929.1]; HXT36_05430 [XQS91710.1]
GH38 (1): HXT36_01410 [XQS91000.1]
GH77 (2): HXT36_05640 (MalQ) [XQS91744.1]; HXT36_04100 (MalQ) [XQS91877.1]
GHnc (1): HXT36_03710 [XQS91410.1]
GT2 (6): HXT36_00130 [XQS90777.1]; HXT36_06120 [XQS91908.1]; HXT36_01840 [XQS91075.1]; HXT36_06105 [XQS91824.1]; HXT36_06095 [XQS91822.1]; HXT36_06125 [XQS91909.1]
GT4 (1): HXT36_00665 [XQS90867.1]
GT28 (1): HXT36_00335 [XQS90811.1]
GT35 (1): HXT36_05270 [XQS91683.1]
GT51 (2): HXT36_05715 [XQS91759.1]; HXT36_03800 [XQS91426.1]
GT119 (2): HXT36_05215 [XQS91672.1]; HXT36_00330 [XQS90810.1]
GTnc (1): HXT36_03140 [XQS91307.1]
CE2 (1): HXT36_03630 [XQS91396.1]
CE9 (1): HXT36_05420 (NagA) [XQS91708.1]
CBM34+GH13 (1): HXT36_01350 [XQS90989.1]
CBM48+GH13 (3): HXT36_03105 (GlgB) [XQS91301.1]; HXT36_00780 (GlgX) [XQS90888.1]; HXT36_05650 (PulA) [XQS91746.1]
CBM50 (1): HXT36_00270 [XQS90799.1]

This is Gardnerella sp. DNF01144.